UDP-alpha-D-glucuronate biosynthesis in Inhella inkyongensis

Class: Nucleotide-sugar biosynthesis. Proteins placed by automatic annotation (unreviewed entries).

Sub-pathway: UDP-alpha-D-glucuronate from UDP-alpha-D-glucose
Step 1 of 1: UDP-glucose 6-dehydrogenase (EC 1.1.1.22). Genes: HNQ51_001296 (A0A840S2N5), HNQ51_001660 (A0A840S5Q6)
  UDP-alpha-D-glucose + 2 NAD(+) + H2O = UDP-alpha-D-glucuronate + 2 NADH + 3 H(+) [RHEA:23596]
